MapMan bin: Solute transport > primary active transport > ABC superfamily > ABC2 family > subfamily ABCA transporter
Species: Setaria viridis
Database: MapMan bin assignment (PLAZA 5.0)
Identifier: 24.1.3.2.1
Parent bin: Solute transport > primary active transport > ABC superfamily > ABC2 family

Genes assigned to this bin (8):
LOC117838098, LOC117844918, LOC117845843, LOC117847767, LOC117851585, LOC117859887, LOC117860335, LOC117861073
